Organism: Aurantibacillus circumpalustris Swamp196, genome GCF_029625215.1 (Bacteroidota); 1 of 4 orthologous groups of one pathway present.

- TamB, Autotransporter translocation and assembly protein TamB (COG2911): P2086_RS09890 (WP_317896576.1, 1489 aa)
Not found in this genome: FhaC (COG2831), Hia (COG5295), EstA (COG5571)

Pathway or system: Type V secretion system.
